# Oxidative phosphorylation - Agathobacter rectalis ATCC 33656
KEGG pathway ere00190
Organism: Agathobacter rectalis ATCC 33656 (Prokaryotes > Bacteria > Clostridia > Agathobacter)
Projected from a reference pathway through KEGG orthologs, so not all of it need apply to this organism.
Class: Metabolism > Energy metabolism

[Genes]
EUBREC_0122: ATP synthase F1, alpha subunit [K02111; EC 7.1.2.2, 7.2.2.1]
EUBREC_2899: ATP synthase F1, alpha subunit [K02111; EC 7.1.2.2, 7.2.2.1]
EUBREC_2897: F0F1 ATP synthase subunit beta [K02112; EC 7.1.2.2, 7.2.2.1]
EUBREC_0124: F0F1 ATP synthase subunit beta [K02112; EC 7.1.2.2, 7.2.2.1]
EUBREC_2898: F0F1 ATP synthase subunit gamma [K02115]
EUBREC_0123: ATP synthase F1, gamma subunit [K02115]
EUBREC_2900: Hypothetical protein [K02113]
EUBREC_0121: ATP synthase, delta (OSCP) subunit [K02113]
EUBREC_2896: F0F1-type ATP synthase epsilon subunit [K02114]
EUBREC_0125: F0F1-type ATP synthase epsilon subunit [K02114]
EUBREC_2903: F0F1 ATP synthase subunit A [K02108]
EUBREC_0118: AtpB [K02108]
EUBREC_2901: Hypothetical protein [K02109]
EUBREC_0120: Hypothetical protein [K02109]
EUBREC_2902: Hypothetical protein [K02110]
EUBREC_0119: Hypothetical protein [K02110]
EUBREC_1475: inorganic diphosphatase [K15986; EC 3.6.1.1]
EUBREC_0412: polyphosphate kinase [K00937; EC 2.7.4.1]

[Compounds on the reference map, across all species]
H2O; ATP; NAD+; NADH; Oxygen; ADP; Orthophosphate; Diphosphate; Succinate; FMN; H+; Fumarate; Ubiquinol; Ubiquinone; Cytochrome c; Triphosphate

[Modules complete in this genome]
F-type ATPase, prokaryotes and chloroplasts (M00157)
